Organism: Streptomyces scabiei 87.22. Proteins placed by automatic annotation (unreviewed entries).

Other members. Genes: hopA (SCAB_12951, C9Z826)

Pathway: hopanoid biosynthesis (secondary metabolite biosynthesis) in Streptomyces scabiei 87.22.
